Myo-inositol degradation into D-glucuronate in Chaetomium globosum CBS 148.51

Class: Polyol metabolism. Proteins placed by automatic annotation (unreviewed entries).

Sub-pathway: D-glucuronate from myo-inositol
Step 1 of 1: inositol oxygenase (EC 1.13.99.1). Genes: CHGG_10785 (Q2GML9)
  myo-inositol + O2 = D-glucuronate + H2O + H(+) [RHEA:23696]
